Organism: Panicum hallii
Source: MapMan bin assignment (PLAZA 5.0)

Genes assigned to this bin (2):
- Pahal.1G459900
- Pahal.1G267600

MapMan bin: Protein biosynthesis > mRNA quality control > Exon Junction complex (EJC) > core components > helicase component eIF4A3
Identifier: 17.3.1.1.1
Parent bin: Protein biosynthesis > mRNA quality control > Exon Junction complex (EJC) > core components
